Membrane Lipid Metabolism in Thioflavicoccus mobilis 8321
Subsystem of EMBL GEMs Thioflavicoccus mobilis 8321, a genome-scale metabolic model of Thioflavicoccus mobilis 8321. It holds 41 reactions and 15 genes.
The model file names no subsystems; reactions are grouped by the subsystem or pathway that their identifiers have in BiGG, VMH, KEGG or MetaCyc, so a group may be only a fragment of its pathway.

reaction | equation | compartment | EC | gene rule | PMID
ACOAD1f: Acyl-CoA dehydrogenase (butanoyl-CoA) | Butanoyl-CoA + Flavin adenine dinucleotide oxidized ⇌ Crotonoyl-CoA + Flavin adenine dinucleotide reduced | cytosol | 1.3.99.3 | WP_015279445.1 | -
ECOAH1: 3-hydroxyacyl-CoA dehydratase (3-hydroxybutanoyl-CoA) | (S)-3-Hydroxybutanoyl-CoA ⇌ Crotonoyl-CoA + H2O | cytosol | 4.2.1.55 | WP_015279927.1 | -
ACOAD2f: Acyl-CoA dehydrogenase (hexanoyl-CoA) | Flavin adenine dinucleotide oxidized + Hexanoyl-CoA (n-C6:0CoA) ⇌ Flavin adenine dinucleotide reduced + Trans-Hex-2-enoyl-CoA | cytosol | 1.3.99.3 | WP_015279445.1 | -
ECOAH2: 3-hydroxyacyl-CoA dehydratase (3-hydroxyhexanoyl-CoA) | (S)-3-Hydroxyhexanoyl-CoA ⇌ H2O + Trans-Hex-2-enoyl-CoA | cytosol | 4.2.1.74 | WP_015279927.1 | -
ACOAD3f: Acyl-CoA dehydrogenase (octanoyl-CoA) | Flavin adenine dinucleotide oxidized + Octanoyl-CoA (n-C8:0CoA) ⇌ Flavin adenine dinucleotide reduced + Trans-Oct-2-enoyl-CoA | cytosol | 1.3.99.3 | WP_015279445.1 | -
ECOAH3: 3-hydroxyacyl-CoA dehydratase (3-hydroxyoctanoyl-CoA) | (S)-3-Hydroxyoctanoyl-CoA ⇌ H2O + Trans-Oct-2-enoyl-CoA | cytosol | 4.2.1.74 | WP_015279927.1 | -
ACOAD4f: Acyl-CoA dehydrogenase (decanoyl-CoA) | Decanoyl-CoA (n-C10:0CoA) + Flavin adenine dinucleotide oxidized ⇌ Trans-Dec-2-enoyl-CoA + Flavin adenine dinucleotide reduced | cytosol | 1.3.99.3 | WP_015279445.1 | -
ECOAH4: 3-hydroxyacyl-CoA dehydratase (3-hydroxydecanoyl-CoA) | (S)-3-Hydroxydecanoyl-CoA ⇌ Trans-Dec-2-enoyl-CoA + H2O | cytosol | 4.2.1.74 | WP_015279927.1 | -
ACOAD5f: Acyl-CoA dehydrogenase (dodecanoyl-CoA) | Dodecanoyl-CoA (n-C12:0CoA) + Flavin adenine dinucleotide oxidized → Trans-Dodec-2-enoyl-CoA + Flavin adenine dinucleotide reduced | cytosol | 1.3.99.3 | WP_015279445.1 | -
ECOAH5: 3-hydroxyacyl-CoA dehydratase (3-hydroxydodecanoyl-CoA) | (S)-3-Hydroxydodecanoyl-CoA ⇌ Trans-Dodec-2-enoyl-CoA + H2O | cytosol | 4.2.1.74 | WP_015279927.1 | -
ACOAD6f: Acyl-CoA dehydrogenase (tetradecanoyl-CoA) | Flavin adenine dinucleotide oxidized + Tetradecanoyl-CoA (n-C14:0CoA) ⇌ Flavin adenine dinucleotide reduced + Trans-Tetradec-2-enoyl-CoA | cytosol | 1.3.99.3 | WP_015279445.1 | -
CTECOAI6: 3-cis-2-trans-enoyl-CoA isomerase | Tetradecenoyl-CoA (n-C14:1CoA) ⇌ Trans-Tetradec-2-enoyl-CoA | cytosol | 5.3.3.8 | WP_015279927.1 | -
ECOAH6: 3-hydroxyacyl-CoA dehydratase (3-hydroxytetradecanoyl-CoA) | (S)-3-Hydroxytetradecanoyl-CoA ⇌ H2O + Trans-Tetradec-2-enoyl-CoA | cytosol | 4.2.1.74 | WP_015279927.1 | -
ACOAD8f: Acyl-CoA dehydrogenase (octadecanoyl-CoA) | Flavin adenine dinucleotide oxidized + Stearoyl-CoA (n-C18:0CoA) ⇌ Flavin adenine dinucleotide reduced + Trans-Octadec-2-enoyl-CoA | cytosol | - | WP_015279445.1 | -
CTECOAI8: 3-cis-2-trans-enoyl-CoA isomerase | Octadecenoyl-CoA (n-C18:1CoA) ⇌ Trans-Octadec-2-enoyl-CoA | cytosol | 5.3.3.8 | WP_015279927.1 | -
ECOAH8: 3-hydroxyacyl-CoA dehydratase (3-hydroxyoctadecanoyl-CoA) | (S)-3-Hydroxyoctadecanoyl-CoA ⇌ H2O + Trans-Octadec-2-enoyl-CoA | cytosol | 4.2.1.134 | WP_015279927.1 | -
CTECOAI7: 3-cis-2-trans-enoyl-CoA isomerase | Hexadecenoyl-CoA (n-C16:1CoA) ⇌ Trans-Hexadec-2-enoyl-CoA | cytosol | 5.3.3.8 | WP_015279927.1 | -
ACOAD7f: Acyl-CoA dehydrogenase (hexadecanoyl-CoA) | Flavin adenine dinucleotide oxidized + Palmitoyl-CoA (n-C16:0CoA) ⇌ Flavin adenine dinucleotide reduced + Trans-Hexadec-2-enoyl-CoA | cytosol | 1.3.99.3 | WP_015279445.1 | -
ECOAH7: 3-hydroxyacyl-CoA dehydratase (3-hydroxyhexadecanoyl-CoA) | (S)-3-Hydroxyhexadecanoyl-CoA ⇌ H2O + Trans-Hexadec-2-enoyl-CoA | cytosol | 4.2.1.74 | WP_015279927.1 | -
HACD1i: 3-hydroxyacyl-CoA dehydrogenase (acetoacetyl-CoA) | (S)-3-Hydroxybutanoyl-CoA + Nicotinamide adenine dinucleotide → Acetoacetyl-CoA + H+ + Nicotinamide adenine dinucleotide - reduced | cytosol | 1.1.1.35 | WP_015279927.1 | -
ACACT1r: Acetyl-CoA C-acetyltransferase | 2 Acetyl-CoA ⇌ Acetoacetyl-CoA + Coenzyme A | cytosol | 2.3.1.9 | WP_015280561.1 | -
HACD4i: 3-hydroxyacyl-CoA dehydrogenase (3-oxodecanoyl-CoA) | (S)-3-Hydroxydecanoyl-CoA + Nicotinamide adenine dinucleotide → 3-Oxodecanoyl-CoA + H+ + Nicotinamide adenine dinucleotide - reduced | cytosol | 1.1.1.35 | WP_015279927.1 | -
HACD5i: 3-hydroxyacyl-CoA dehydrogenase (3-oxododecanoyl-CoA) | (S)-3-Hydroxydodecanoyl-CoA + Nicotinamide adenine dinucleotide → 3-Oxododecanoyl-CoA + H+ + Nicotinamide adenine dinucleotide - reduced | cytosol | 1.1.1.35 | WP_015279927.1 | -
HACD6i: 3-hydroxyacyl-CoA dehydrogenase (3-oxotetradecanoyl-CoA) | (S)-3-Hydroxytetradecanoyl-CoA + Nicotinamide adenine dinucleotide → 3-Oxotetradecanoyl-CoA + H+ + Nicotinamide adenine dinucleotide - reduced | cytosol | 1.1.1.35 | WP_015279927.1 | -
HACD7i: 3-hydroxyacyl-CoA dehydrogenase (3-oxohexadecanoyl-CoA) | (S)-3-Hydroxyhexadecanoyl-CoA + Nicotinamide adenine dinucleotide → 3-Oxohexadecanoyl-CoA + H+ + Nicotinamide adenine dinucleotide - reduced | cytosol | 1.1.1.35 | WP_015279927.1 | -
ACACT7r: Acetyl-CoA C-acyltransferase (tetradecanoyl-CoA) (r) | Acetyl-CoA + Tetradecanoyl-CoA (n-C14:0CoA) ⇌ 3-Oxohexadecanoyl-CoA + Coenzyme A | cytosol | 2.3.1.9 | - | -
HACD8i: 3-hydroxyacyl-CoA dehydrogenase (3-oxooctadecanoyl-CoA) | (S)-3-Hydroxyoctadecanoyl-CoA + Nicotinamide adenine dinucleotide → 3-Oxooctadecanoyl-CoA + H+ + Nicotinamide adenine dinucleotide - reduced | cytosol | 1.1.1.35 | WP_015279927.1 | -
ACACT8r: Acetyl-CoA acyltransferase (hexadecanoyl-CoA), (r) | 3-Oxooctadecanoyl-CoA + Coenzyme A ⇌ Acetyl-CoA + Palmitoyl-CoA (n-C16:0CoA) | cytosol | - | - | -
ACCOAC: Acetyl-CoA carboxylase | Acetyl-CoA + ATP + Bicarbonate → ADP + H+ + Malonyl-CoA + Phosphate | cytosol | 6.4.1.2 | WP_015279205.1 and WP_015279206.1 and WP_015279909.1 and WP_015281499.1 | -
MCOATA: Malonyl-CoA-ACP transacylase | Acyl carrier protein + Malonyl-CoA ⇌ Coenzyme A + Malonyl-[acyl-carrier protein] | cytosol | 2.3.1.86 | WP_015281250.1 or (WP_015281248.1 and WP_015281250.1) | -
C120SN: Fatty acid biosynthesis (n-C12:0) | Acetoacetyl-ACP + 14 H+ + 4 Malonyl-[acyl-carrier protein] + 10 Nicotinamide adenine dinucleotide phosphate - reduced → 4 Acyl carrier protein + 4 CO2 + Dodecanoyl-ACP (n-C12:0ACP) + 5 H2O + 10 Nicotinamide adenine dinucleotide phosphate | cytosol | - | (WP_015279444.1 and WP_015280831.1 and WP_015281247.1 and WP_015281249.1) or (WP_015279444.1 and WP_015281247.1 and WP_015281249.1 and WP_083884649.1) | -
ACOATA: Acetyl-CoA ACP transacylase | Acyl carrier protein + Acetyl-CoA ⇌ Acetyl-ACP + Coenzyme A | cytosol | 2.3.1.86 | WP_015281251.1 or (WP_015281248.1 and WP_015281251.1) | -
KAS14: Beta-ketoacyl-ACP synthase | Acetyl-ACP + H+ + Malonyl-[acyl-carrier protein] → Acyl carrier protein + Acetoacetyl-ACP + CO2 | cytosol | 2.3.1.86 | WP_015281247.1 | -
C140SN: Fatty acid biosynthesis (n-C14:0) | Acetoacetyl-ACP + 17 H+ + 5 Malonyl-[acyl-carrier protein] + 12 Nicotinamide adenine dinucleotide phosphate - reduced → 5 Acyl carrier protein + 5 CO2 + 6 H2O + Myristoyl-ACP (n-C14:0ACP) + 12 Nicotinamide adenine dinucleotide phosphate | cytosol | - | (WP_015279444.1 and WP_015280831.1 and WP_015281247.1 and WP_015281249.1) or (WP_015279444.1 and WP_015281247.1 and WP_015281249.1 and WP_083884649.1) | -
C160SN: Fatty acid biosynthesis (n-C16:0) | Acetoacetyl-ACP + 20 H+ + 6 Malonyl-[acyl-carrier protein] + 14 Nicotinamide adenine dinucleotide phosphate - reduced → 6 Acyl carrier protein + 6 CO2 + 7 H2O + 14 Nicotinamide adenine dinucleotide phosphate + Palmitoyl-ACP (n-C16:0ACP) | cytosol | - | (WP_015279444.1 and WP_015280831.1 and WP_015281247.1 and WP_015281249.1) or (WP_015279444.1 and WP_015281247.1 and WP_015281249.1 and WP_083884649.1) | -
KAS16: 3-hydroxy-myristoyl-ACP synthesis | Dodecanoyl-ACP (n-C12:0ACP) + 2 H+ + Malonyl-[acyl-carrier protein] + Nicotinamide adenine dinucleotide phosphate - reduced → (R)-3-Hydroxytetradecanoyl-[acyl-carrier protein] + Acyl carrier protein + CO2 + Nicotinamide adenine dinucleotide phosphate | cytosol | - | WP_015281247.1 and WP_015281249.1 | -
KAS15: Beta-ketoacyl-ACP synthase (2) | Acetyl-CoA + H+ + Malonyl-[acyl-carrier protein] → Acetoacetyl-ACP + CO2 + Coenzyme A | cytosol | 2.3.1.180 | WP_015281251.1 | -
HACD2: 3-hydroxyacyl-CoA dehydrogenase (3-oxohexanoyl-CoA) | 3-Oxohexanoyl-CoA + H+ + Nicotinamide adenine dinucleotide - reduced ⇌ (S)-3-Hydroxyhexanoyl-CoA + Nicotinamide adenine dinucleotide | cytosol | 1.1.1.35 | - | -
HACD2i: 3-hydroxyacyl-CoA dehydrogenase (3-oxohexanoyl-CoA) | (S)-3-Hydroxyhexanoyl-CoA + Nicotinamide adenine dinucleotide → 3-Oxohexanoyl-CoA + H+ + Nicotinamide adenine dinucleotide - reduced | cytosol | 1.1.1.35 | WP_015279927.1 | -
HACD3: 3-hydroxyacyl-CoA dehydrogenase (3-oxooctanoyl-CoA) | 3-Oxooctanoyl-CoA + H+ + Nicotinamide adenine dinucleotide - reduced ⇌ (S)-3-Hydroxyoctanoyl-CoA + Nicotinamide adenine dinucleotide | cytosol | 1.1.1.35 | - | -
HACD3i: 3-hydroxyacyl-CoA dehydrogenase (3-oxooctanoyl-CoA) | (S)-3-Hydroxyoctanoyl-CoA + Nicotinamide adenine dinucleotide → 3-Oxooctanoyl-CoA + H+ + Nicotinamide adenine dinucleotide - reduced | cytosol | 1.1.1.35 | WP_015279927.1 | -